Propanoate degradation in Streptomyces phaeolivaceus

Class: Organic acid metabolism. Proteins placed by automatic annotation (unreviewed entries).

Member: aconitate hydratase (EC 4.2.1.3). Genes: acnA (F9278_37440, A0A5P8KEH6)
  citrate = D-threo-isocitrate [RHEA:10336]
Member: 3-isopropylmalate dehydratase (EC 4.2.1.33). Genes: leuC (F9278_35170, A0A5P8KCN4)
  (2R,3S)-3-isopropylmalate = (2S)-2-isopropylmalate [RHEA:32287]
